Transport, Outer Membrane in Microbacterium paludicola CC3
Subsystem of EMBL GEMs Microbacterium paludicola CC3, a genome-scale metabolic model of Microbacterium paludicola CC3. It holds 12 reactions and 2 genes.
The model file names no subsystems; reactions are grouped by the subsystem or pathway that their identifiers have in BiGG, VMH, KEGG or MetaCyc, so a group may be only a fragment of its pathway.

- 2-Dehydro-D-gluconate [extracellular space] ⇌ 2-Dehydro-D-gluconate [periplasm]. Ketogluconate transport via diffusion  extracellular to periplasm, no gene assigned.
- Adenosine [extracellular space] ⇌ Adenosine [periplasm]. Adenosine transport via diffusion (extracellular to periplasm), no gene assigned.
- Arsenate [extracellular space] ⇌ Arsenate [periplasm]. Arsenate transporter (extracellular to periplasm), no gene assigned.
- Benzyl alcohol [periplasm] ⇌ Benzyl alcohol [extracellular space]. Benzyl alcohol transport via diffusion (extraorganism to periplasm), no gene assigned.
- Catechol [extracellular space] ⇌ Catechol [periplasm]. Catechol transport via diffusion  extracellular to periplasm, no gene assigned.
- Deoxyadenosine [extracellular space] ⇌ Deoxyadenosine [periplasm]. Deoxyadenosine transport via diffusion (extracellular to periplasm), no gene assigned.
- Deoxycytidine [extracellular space] ⇌ Deoxycytidine [periplasm]. Deoxycytidine transport via diffusion (extracellular to periplasm), no gene assigned.
- Fe-enterobactin [extracellular space] + H+ [periplasm] → H+ [cytosol] + Fe-enterobactin [periplasm]. Fe-enterobactin transport via ton system (extracellular), no gene assigned.
- 4-Hydroxyphenylacetate [extracellular space] ⇌ 4-Hydroxyphenylacetate [periplasm]. 4-hydroxyphenylacetate transport via diffusion (extracellular to periplasm), encoded by WP_071917982.1 or WP_084670471.1.
- Inosine [extracellular space] ⇌ Inosine [periplasm]. Inosine transport via diffusion (extracellular to periplasm), no gene assigned.
- Protoheme [periplasm] → Protoheme [extracellular space]. Protoheme transport irreversible out via diffusion (periplasm to extracellular), no gene assigned.
- Uridine [extracellular space] ⇌ Uridine [periplasm]. Uridine transport via diffusion (extracellular to periplasm), no gene assigned.